Organism: Schrenkiella parvula
Source: MapMan bin assignment (PLAZA 5.0)

Genes assigned to this bin (2):
- Sp4g25760
- Sp5g03490

MapMan bin: Cytoskeleton organisation > cytoskeleton-plasma membrane-cell wall interface > microtubule - plasma membrane linkage regulator (IQD13)
Identifier: 20.6.2
Parent bin: Cytoskeleton organisation > cytoskeleton-plasma membrane-cell wall interface
